MapMan bin: Cellular respiration > oxidative phosphorylation > ATP synthase complex > membrane MF0 subcomplex > subunit g
Species: Chenopodium quinoa
Database: MapMan bin assignment (MapMan store resource 546)
Identifier: 2.4.6.1.7
Parent bin: Cellular respiration > oxidative phosphorylation > ATP synthase complex > membrane MF0 subcomplex

Genes assigned to this bin (2):
- aur62017400-ra
- aur62010500-ra
